Myo-inositol degradation into D-glucuronate in Urocitellus parryii

Class: Polyol metabolism. Proteins placed by automatic annotation (unreviewed entries).

Sub-pathway: D-glucuronate from myo-inositol
Step 1 of 1: inositol oxygenase (EC 1.13.99.1). Genes: MIOX (A0A8D2H7X8)
  myo-inositol + O2 = D-glucuronate + H2O + H(+) [RHEA:23696]
